Peptidoglycan biosynthesis in Chlorobaculum parvum NCIB 8327

Class: Cell wall biogenesis. Proteins placed by automatic annotation (unreviewed entries).

Member: UDP-N-acetylmuramate dehydrogenase (EC 1.3.1.98). Genes: murB (Cpar_0937, B3QN44)
  UDP-N-acetyl-alpha-D-muramate + NADP(+) = UDP-N-acetyl-3-O-(1-carboxyvinyl)-alpha-D-glucosamine + NADPH + H(+) [RHEA:12248]
Member: UDP-N-acetylmuramoyl-L-alanyl-D-glutamate--2,6-diaminopimelate ligase (EC 6.3.2.13). Genes: murE (Cpar_2069, B3QLW9)
  UDP-N-acetyl-alpha-D-muramoyl-L-alanyl-D-glutamate + meso-2,6-diaminopimelate + ATP = UDP-N-acetyl-alpha-D-muramoyl-L-alanyl-gamma-D-glutamyl-meso-2,6-diaminopimelate + ADP + phosphate + H(+) [RHEA:23676]
Member: peptidoglycan glycosyltransferase (EC 2.4.99.28). Genes: mtgA (Cpar_1903, B3QL57), rodA (Cpar_1745, B3QQD4)
  [GlcNAc-(1->4)-Mur2Ac(oyl-L-Ala-gamma-D-Glu-L-Lys-D-Ala-D-Ala)](n)-di-trans,octa-cis-undecaprenyl diphosphate + beta-D-GlcNAc-(1->4)-Mur2Ac(oyl-L-Ala-gamma-D-Glu-L-Lys-D-Ala-D-Ala)-di-trans,octa-cis-undecaprenyl diphosphate = [GlcNAc-(1->4)-Mur2Ac(oyl-L-Ala-gamma-D-Glu-L-Lys-D-Ala-D-Ala)](n+1)-di-trans,octa-cis-undecaprenyl diphosphate + di-trans,octa-cis-undecaprenyl diphosphate + H(+) [RHEA:23708]
Member: UDP-N-acetylmuramoyl-tripeptide--D-alanyl-D-alanine ligase (EC 6.3.2.10). Genes: murF (Cpar_2068, B3QLW8)
  D-alanyl-D-alanine + UDP-N-acetyl-alpha-D-muramoyl-L-alanyl-gamma-D-glutamyl-meso-2,6-diaminopimelate + ATP = UDP-N-acetyl-alpha-D-muramoyl-L-alanyl-gamma-D-glutamyl-meso-2,6-diaminopimeloyl-D-alanyl-D-alanine + ADP + phosphate + H(+) [RHEA:28374]
Other members. Genes: Cpar_0343 (B3QKX9)
